Regulon: RrC25_p3 targets (part 1 of 2)
Species: Raphanus raphanistrum
Database: PlantRegMap
Method: promoter scan with the factor's binding motif, no further support

Genes with the motif in their promoter (4751):
RrC10008_p1, RrC1000_p1, RrC1000_p2, RrC10016_p1, RrC10028_p1, RrC10038_p1, RrC1003_p7, RrC10040_p2, RrC10044_p2, RrC10046_p1, RrC1005_p2, RrC1005_p5, RrC10062_p1, RrC10079_p5, RrC1007_p4, RrC10087_p1, RrC10090_p1, RrC10096_p3, RrC10097_p1, RrC10100_p1, RrC10101_p1, RrC10108_p1, RrC10108_p3, RrC10125_p1, RrC10127_p4,
RrC10137_p1, RrC1014_p2, RrC1014_p4, RrC10164_p1, RrC10181_p1, RrC10185_p2, RrC1018_p2, RrC1018_p4, RrC10194_p2, RrC10196_p3, RrC101_p7, RrC1020_p1, RrC1020_p2, RrC1020_p4, RrC10213_p2, RrC10214_p2, RrC1021_p2, RrC10228_p1, RrC10237_p1, RrC10240_p1, RrC10242_p1, RrC10244_p1, RrC10246_p2, RrC10253_p1, RrC10253_p2,
RrC10259_p2, RrC10264_p2, RrC10265_p1, RrC1026_p3, RrC1026_p4, RrC10274_p1, RrC10275_p3, RrC1027_p1, RrC10293_p1, RrC1029_p1, RrC1029_p2, RrC1029_p3, RrC102_p4, RrC102_p6, RrC102_p7, RrC10305_p1, RrC1030_p4, RrC10316_p1, RrC10326_p1, RrC10332_p1, RrC1033_p1, RrC10342_p1, RrC10345_p1, RrC10347_p1, RrC10348_p1,
RrC10350_p1, RrC1035_p3, RrC10363_p1, RrC10364_p1, RrC10367_p1, RrC1036_p3, RrC1036_p4, RrC1036_p5, RrC10371_p2, RrC10376_p3, RrC1037_p5, RrC1038_p5, RrC10390_p1, RrC10391_p2, RrC10395_p1, RrC1039_p4, RrC1039_p5, RrC10401_p3, RrC10405_p1, RrC10405_p2, RrC10422_p1, RrC10423_p1, RrC1042_p2, RrC10438_p2, RrC10438_p3,
RrC1044_p2, RrC10452_p1, RrC10455_p1, RrC10457_p1, RrC10462_p1, RrC1046_p5, RrC1047_p1, RrC1048_p3, RrC10490_p1, RrC1049_p1, RrC1049_p6, RrC10506_p1, RrC1050_p1, RrC1050_p4, RrC10510_p1, RrC1051_p2, RrC1051_p4, RrC1051_p5, RrC10528_p1, RrC10550_p1, RrC10551_p1, RrC10560_p1, RrC1056_p3, RrC10583_p1, RrC10587_p1,
RrC10603_p1, RrC1060_p4, RrC1061_p3, RrC1061_p6, RrC10626_p2, RrC10627_p1, RrC1062_p2, RrC10630_p1, RrC10637_p1, RrC10642_p1, RrC10647_p2, RrC10649_p1, RrC10654_p3, RrC10658_p3, RrC10661_p2, RrC10665_p1, RrC10666_p1, RrC10668_p1, RrC10678_p1, RrC10679_p1, RrC10682_p2, RrC10689_p1, RrC10699_p1, RrC106_p2, RrC10700_p2,
RrC10706_p2, RrC10720_p1, RrC10727_p1, RrC10733_p1, RrC10739_p1, RrC10739_p2, RrC1073_p2, RrC10746_p1, RrC10746_p2, RrC10747_p1, RrC10747_p2, RrC10753_p1, RrC1075_p2, RrC10770_p1, RrC1077_p3, RrC1077_p4, RrC10780_p1, RrC10786_p1, RrC10803_p1, RrC1082_p1, RrC10832_p1, RrC1083_p1, RrC10857_p1, RrC1085_p4, RrC10864_p2,
RrC1086_p2, RrC10874_p1, RrC1087_p3, RrC10882_p1, RrC10883_p2, RrC10884_p1, RrC10888_p1, RrC10888_p2, RrC1088_p1, RrC1088_p5, RrC10895_p1, RrC1089_p3, RrC108_p1, RrC10903_p1, RrC10907_p3, RrC10922_p1, RrC10929_p2, RrC10929_p3, RrC1092_p2, RrC1092_p3, RrC10935_p1, RrC10937_p1, RrC1093_p1, RrC1093_p2, RrC1093_p3,
RrC10948_p1, RrC1095_p3, RrC1095_p4, RrC10965_p1, RrC10971_p2, RrC1097_p3, RrC10982_p1, RrC10992_p2, RrC10993_p1, RrC10996_p1, RrC10998_p3, RrC1099_p3, RrC11005_p1, RrC1100_p3, RrC11010_p1, RrC11011_p1, RrC1101_p2, RrC11030_p3, RrC1103_p2, RrC1103_p4, RrC11043_p2, RrC11051_p1, RrC11055_p2, RrC1105_p2, RrC11074_p1,
RrC11084_p1, RrC11096_p1, RrC110_p4, RrC110_p8, RrC11100_p1, RrC1110_p7, RrC11117_p1, RrC1111_p7, RrC11126_p1, RrC11145_p1, RrC11148_p3, RrC11149_p1, RrC1115_p2, RrC11169_p1, RrC1117_p1, RrC1117_p5, RrC1117_p8, RrC11182_p1, RrC11186_p1, RrC11189_p1, RrC1119_p1, RrC111_p1, RrC111_p10, RrC111_p3, RrC111_p4,
RrC11205_p2, RrC1120_p2, RrC11210_p2, RrC11213_p1, RrC1121_p6, RrC1121_p7, RrC11222_p2, RrC11243_p1, RrC11248_p1, RrC1124_p5, RrC11259_p2, RrC1125_p3, RrC1126_p4, RrC11277_p1, RrC11282_p2, RrC1128_p3, RrC1128_p4, RrC1128_p6, RrC11292_p3, RrC1130_p5, RrC11311_p1, RrC11320_p4, RrC11325_p1, RrC1132_p2, RrC11332_p1,
RrC1133_p1, RrC11340_p1, RrC11349_p2, RrC1134_p1, RrC1135_p1, RrC11378_p1, RrC11388_p1, RrC1138_p1, RrC11410_p2, RrC11417_p1, RrC11426_p1, RrC11444_p1, RrC11446_p1, RrC11448_p1, RrC11452_p2, RrC1145_p2, RrC1145_p3, RrC11470_p1, RrC11475_p1, RrC1147_p2, RrC11482_p1, RrC11485_p2, RrC1148_p4, RrC11491_p1, RrC11494_p2,
RrC1149_p3, RrC114_p3, RrC11505_p3, RrC11510_p1, RrC11514_p1, RrC11518_p1, RrC11528_p1, RrC1152_p2, RrC1152_p3, RrC1152_p5, RrC11530_p1, RrC11530_p2, RrC11536_p1, RrC1153_p2, RrC1153_p6, RrC11541_p2, RrC1154_p2, RrC1154_p3, RrC11552_p2, RrC11562_p1, RrC1156_p6, RrC11574_p3, RrC11580_p1, RrC11587_p2, RrC1159_p3,
RrC115_p2, RrC115_p6, RrC11614_p1, RrC11625_p1, RrC1162_p3, RrC11644_p2, RrC11649_p1, RrC11656_p1, RrC11658_p1, RrC1165_p1, RrC1165_p5, RrC1165_p6, RrC1167_p1, RrC1167_p2, RrC11681_p1, RrC1168_p1, RrC116_p6, RrC11700_p2, RrC11708_p1, RrC11708_p2, RrC11712_p1, RrC11713_p1, RrC1171_p1, RrC11732_p1, RrC1173_p2,
RrC11741_p2, RrC1174_p6, RrC11750_p1, RrC1176_p1, RrC1176_p3, RrC1177_p1, RrC11794_p1, RrC11795_p1, RrC11795_p2, RrC1179_p2, RrC1179_p4, RrC117_p1, RrC117_p7, RrC11800_p1, RrC11809_p1, RrC11812_p1, RrC1181_p4, RrC1182_p1, RrC1182_p2, RrC1183_p1, RrC1183_p3, RrC1184_p3, RrC1184_p4, RrC11852_p1, RrC11855_p1,
RrC1185_p1, RrC11865_p1, RrC11868_p1, RrC1186_p2, RrC11872_p2, RrC1187_p6, RrC11885_p2, RrC11889_p1, RrC1188_p1, RrC1188_p3, RrC11895_p1, RrC1189_p1, RrC118_p4, RrC11903_p1, RrC11904_p1, RrC11909_p2, RrC1190_p2, RrC11914_p1, RrC1191_p4, RrC1192_p2, RrC1192_p4, RrC11935_p2, RrC11937_p2, RrC11938_p1, RrC1193_p1,
RrC11958_p1, RrC11958_p2, RrC1195_p1, RrC1196_p4, RrC11971_p1, RrC1197_p1, RrC1197_p5, RrC11980_p1, RrC11981_p1, RrC11987_p1, RrC1198_p5, RrC1198_p6, RrC11993_p2, RrC119_p5, RrC11_p12, RrC11_p18, RrC11_p9, RrC1200_p5, RrC12015_p2, RrC12033_p1, RrC12033_p3, RrC12036_p1, RrC1203_p3, RrC12045_p1, RrC12056_p1,
RrC1205_p1, RrC1206_p2, RrC1206_p3, RrC1206_p4, RrC12070_p1, RrC12073_p2, RrC12077_p1, RrC12086_p1, RrC12092_p1, RrC120_p9, RrC12102_p1, RrC12106_p2, RrC12117_p1, RrC12120_p1, RrC1212_p5, RrC1214_p1, RrC1214_p2, RrC12151_p1, RrC12153_p1, RrC1215_p2, RrC12165_p1, RrC1217_p6, RrC12181_p1, RrC12189_p1, RrC12199_p2,
RrC121_p1, RrC121_p12, RrC121_p13, RrC121_p3, RrC121_p4, RrC121_p6, RrC1220_p5, RrC12216_p1, RrC12218_p1, RrC12223_p1, RrC12225_p1, RrC12230_p1, RrC12283_p3, RrC12290_p1, RrC1229_p2, RrC1229_p7, RrC1230_p2, RrC12310_p1, RrC12321_p1, RrC12333_p2, RrC12336_p2, RrC1233_p7, RrC1234_p1, RrC1234_p4, RrC1235_p4,
RrC1236_p2, RrC12371_p1, RrC12379_p1, RrC12390_p1, RrC12396_p2, RrC12397_p1, RrC1239_p4, RrC123_p1, RrC123_p4, RrC123_p8, RrC12401_p1, RrC12418_p1, RrC1241_p2, RrC12439_p1, RrC1243_p1, RrC1243_p2, RrC1244_p3, RrC1244_p5, RrC12451_p1, RrC1245_p1, RrC1246_p6, RrC12480_p1, RrC12488_p1, RrC124_p1, RrC12506_p2,
RrC1250_p1, RrC12510_p2, RrC12510_p3, RrC12512_p1, RrC12515_p1, RrC12517_p1, RrC12520_p1, RrC1252_p2, RrC12540_p1, RrC12540_p2, RrC12549_p2, RrC1254_p1, RrC12571_p1, RrC12576_p1, RrC12576_p2, RrC1257_p3, RrC12580_p2, RrC12582_p1, RrC1259_p5, RrC125_p8, RrC1260_p4, RrC12611_p1, RrC12614_p1, RrC1261_p3, RrC12638_p2,
RrC12645_p2, RrC1264_p1, RrC12655_p2, RrC12661_p1, RrC1267_p1, RrC1268_p4, RrC12690_p2, RrC1269_p1, RrC126_p5, RrC126_p7, RrC126_p9, RrC12700_p1, RrC12703_p1, RrC1271_p2, RrC1271_p4, RrC1273_p5, RrC12742_p1, RrC12745_p1, RrC12761_p3, RrC12771_p1, RrC1277_p2, RrC12782_p1, RrC12783_p1, RrC12792_p1, RrC1279_p3,
RrC127_p1, RrC127_p3, RrC12803_p2, RrC12807_p2, RrC12812_p2, RrC12819_p1, RrC1281_p5, RrC1282_p4, RrC1282_p5, RrC1282_p6, RrC12835_p1, RrC1283_p1, RrC1283_p3, RrC1284_p7, RrC12857_p1, RrC12868_p1, RrC12884_p1, RrC12888_p2, RrC12898_p1, RrC128_p10, RrC128_p2, RrC128_p3, RrC128_p4, RrC128_p5, RrC12907_p1,
RrC1290_p5, RrC12923_p1, RrC1295_p4, RrC12960_p1, RrC1296_p1, RrC1297_p3, RrC12986_p1, RrC12988_p1, RrC1299_p4, RrC12_p12, RrC1300_p1, RrC13010_p1, RrC13016_p1, RrC13029_p1, RrC1302_p5, RrC1303_p2, RrC13062_p1, RrC13064_p2, RrC1307_p7, RrC1308_p4, RrC1308_p6, RrC13097_p1, RrC130_p4, RrC1310_p5, RrC1310_p6,
RrC13111_p1, RrC13118_p1, RrC1311_p1, RrC1311_p3, RrC13126_p1, RrC13127_p1, RrC13129_p1, RrC1312_p6, RrC13134_p1, RrC1313_p4, RrC13144_p1, RrC13149_p2, RrC13155_p1, RrC1315_p3, RrC13165_p2, RrC1317_p4, RrC1318_p6, RrC13190_p1, RrC131_p7, RrC131_p8, RrC13205_p1, RrC13208_p2, RrC1321_p2, RrC13222_p1, RrC13225_p1,
RrC13239_p1, RrC13242_p1, RrC13259_p2, RrC13261_p3, RrC13267_p1, RrC1326_p2, RrC1328_p6, RrC13299_p1, RrC132_p1, RrC132_p2, RrC13312_p1, RrC13317_p1, RrC13331_p1, RrC13336_p1, RrC13338_p3, RrC1333_p5, RrC1334_p1, RrC13350_p1, RrC1336_p2, RrC13378_p1, RrC1337_p5, RrC13382_p1, RrC13385_p2, RrC133_p3, RrC13402_p2,
RrC1344_p4, RrC1345_p2, RrC13466_p3, RrC1346_p1, RrC1346_p3, RrC13472_p1, RrC13472_p2, RrC1347_p3, RrC13508_p1, RrC13509_p1, RrC13510_p1, RrC1351_p6, RrC13522_p1, RrC1352_p2, RrC13538_p1, RrC1353_p4, RrC13544_p1, RrC13547_p1, RrC13554_p1, RrC1356_p2, RrC13572_p1, RrC13575_p2, RrC1357_p2, RrC13595_p2, RrC1359_p2,
RrC135_p5, RrC13602_p1, RrC13606_p1, RrC1360_p2, RrC1362_p5, RrC13641_p1, RrC1364_p5, RrC13650_p1, RrC13658_p1, RrC1365_p3, RrC13663_p1, RrC13664_p1, RrC13667_p1, RrC1366_p4, RrC13671_p1, RrC13677_p2, RrC13679_p1, RrC13688_p2, RrC1369_p2, RrC136_p6, RrC136_p7, RrC136_p8, RrC136_p9, RrC13704_p3, RrC1370_p3,
RrC13721_p1, RrC1372_p2, RrC1372_p6, RrC1373_p4, RrC13761_p1, RrC13766_p2, RrC137_p9, RrC13806_p1, RrC13810_p1, RrC13812_p2, RrC13825_p2, RrC13835_p1, RrC1383_p1, RrC1383_p5, RrC1384_p1, RrC1384_p2, RrC13851_p1, RrC13862_p2, RrC13873_p1, RrC13874_p1, RrC13886_p2, RrC1388_p2, RrC1388_p3, RrC13891_p1, RrC13891_p2,
RrC1389_p3, RrC138_p2, RrC138_p4, RrC13907_p2, RrC13909_p1, RrC1390_p2, RrC1390_p3, RrC1390_p4, RrC13928_p1, RrC13968_p1, RrC13969_p2, RrC1399_p1, RrC139_p4, RrC13_p10, RrC13_p11, RrC13_p3, RrC13_p6, RrC1401_p4, RrC1402_p4, RrC1402_p5, RrC1406_p2, RrC1406_p5, RrC14072_p1, RrC14077_p1, RrC14088_p1,
RrC14090_p1, RrC1409_p1, RrC140_p5, RrC14104_p2, RrC14108_p1, RrC14123_p2, RrC14127_p2, RrC1412_p2, RrC1412_p3, RrC1414_p3, RrC1414_p4, RrC1415_p3, RrC1415_p4, RrC1415_p5, RrC14168_p2, RrC14186_p3, RrC14191_p2, RrC14200_p1, RrC14207_p1, RrC1420_p2, RrC1420_p3, RrC14216_p1, RrC14237_p1, RrC14257_p1, RrC14260_p1,
RrC14265_p1, RrC14269_p1, RrC14270_p1, RrC14273_p1, RrC1427_p1, RrC14285_p1, RrC14287_p2, RrC14297_p1, RrC14297_p2, RrC1429_p3, RrC142_p1, RrC142_p8, RrC14309_p1, RrC14317_p1, RrC1431_p3, RrC1431_p4, RrC14324_p2, RrC1432_p5, RrC1433_p1, RrC14358_p1, RrC14373_p1, RrC1438_p4, RrC1439_p1, RrC143_p4, RrC143_p5,
RrC1440_p1, RrC1441_p1, RrC14432_p2, RrC14433_p1, RrC14441_p1, RrC14458_p1, RrC1445_p2, RrC14483_p1, RrC14488_p2, RrC14489_p2, RrC1448_p1, RrC14495_p1, RrC1449_p1, RrC1450_p3, RrC1450_p6, RrC14514_p1, RrC14530_p1, RrC14531_p1, RrC14546_p1, RrC1454_p1, RrC1454_p5, RrC14553_p1, RrC14570_p1, RrC14588_p1, RrC14626_p1,
RrC14644_p1, RrC14648_p1, RrC14652_p1, RrC14656_p1, RrC14656_p2, RrC1467_p5, RrC14686_p1, RrC146_p2, RrC1470_p1, RrC14711_p1, RrC14717_p1, RrC1472_p4, RrC14731_p1, RrC1473_p1, RrC14741_p2, RrC14743_p1, RrC14763_p2, RrC14767_p2, RrC1476_p1, RrC1476_p2, RrC1476_p5, RrC14771_p1, RrC14779_p2, RrC1477_p1, RrC14786_p1,
RrC1479_p1, RrC14804_p1, RrC1481_p2, RrC14827_p1, RrC14827_p2, RrC14880_p1, RrC14897_p2, RrC1489_p4, RrC1489_p5, RrC148_p1, RrC148_p3, RrC1491_p2, RrC14929_p1, RrC1492_p1, RrC1492_p3, RrC14948_p1, RrC1494_p4, RrC14953_p2, RrC1495_p3, RrC14960_p1, RrC14961_p1, RrC14962_p2, RrC14963_p1, RrC14967_p1, RrC1496_p1,
RrC14970_p1, RrC1498_p1, RrC14990_p2, RrC14992_p1, RrC14_p1, RrC14_p14, RrC14_p15, RrC14_p2, RrC15001_p1, RrC15006_p1, RrC15012_p1, RrC15031_p2, RrC1503_p4, RrC15041_p1, RrC15046_p1, RrC1508_p1, RrC1508_p4, RrC15097_p2, RrC150_p5, RrC15127_p1, RrC15134_p2, RrC15140_p1, RrC15145_p1, RrC15149_p1, RrC1514_p4,
RrC1516_p5, RrC1516_p6, RrC15175_p1, RrC15176_p1, RrC15182_p1, RrC1519_p3, RrC15207_p1, RrC15209_p1, RrC1522_p1, RrC15230_p1, RrC15235_p1, RrC1523_p2, RrC15240_p2, RrC15245_p2, RrC15257_p2, RrC1525_p5, RrC15269_p1, RrC1526_p3, RrC15281_p2, RrC15303_p1, RrC15304_p2, RrC15309_p2, RrC15312_p1, RrC15317_p1, RrC1531_p2,
RrC1531_p6, RrC1534_p3, RrC1534_p4, RrC1535_p2, RrC1536_p1, RrC1537_p1, RrC1538_p3, RrC1538_p4, RrC1539_p2, RrC1539_p4, RrC1539_p5, RrC153_p6, RrC153_p8, RrC15406_p1, RrC15407_p1, RrC1543_p1, RrC15440_p1, RrC1544_p5, RrC1544_p6, RrC15450_p1, RrC15452_p2, RrC15458_p1, RrC1545_p1, RrC1545_p4, RrC15486_p1,
RrC1548_p1, RrC1548_p4, RrC15497_p1, RrC1549_p4, RrC154_p9, RrC15513_p1, RrC15515_p1, RrC15518_p1, RrC15544_p1, RrC15555_p1, RrC1555_p4, RrC15566_p1, RrC15572_p1, RrC15576_p1, RrC15580_p1, RrC15580_p2, RrC15589_p1, RrC15590_p1, RrC1560_p2, RrC1561_p2, RrC15623_p1, RrC15626_p2, RrC15635_p1, RrC1563_p4, RrC15646_p1,
RrC15658_p1, RrC15660_p2, RrC15661_p1, RrC15683_p1, RrC15693_p1, RrC156_p7, RrC15700_p1, RrC15723_p1, RrC1572_p3, RrC15734_p1, RrC1573_p1, RrC15748_p2, RrC1574_p3, RrC1575_p6, RrC1577_p3, RrC1577_p6, RrC15780_p1, RrC15786_p1, RrC1579_p2, RrC157_p1, RrC1580_p4, RrC1581_p2, RrC15829_p1, RrC1582_p1, RrC1583_p3,
RrC1584_p3, RrC1585_p2, RrC15895_p2, RrC1589_p3, RrC158_p5, RrC158_p6, RrC1590_p1, RrC15910_p1, RrC15916_p1, RrC15917_p1, RrC1591_p1, RrC1592_p1, RrC15937_p1, RrC15939_p2, RrC15946_p2, RrC1594_p3, RrC15962_p1, RrC15962_p2, RrC1596_p4, RrC1596_p5, RrC15971_p1, RrC159_p4, RrC159_p8, RrC15_p15, RrC15_p5,
RrC16007_p1, RrC1605_p4, RrC1605_p5, RrC16071_p2, RrC16073_p1, RrC16076_p1, RrC16086_p1, RrC16090_p1, RrC1609_p2, RrC1609_p5, RrC1609_p6, RrC160_p4, RrC160_p5, RrC16107_p1, RrC16114_p1, RrC1612_p3, RrC16134_p1, RrC16149_p1, RrC16189_p1, RrC16191_p1, RrC16193_p2, RrC16195_p1, RrC1619_p2, RrC161_p5, RrC1620_p2,
RrC1620_p3, RrC16243_p1, RrC16248_p1, RrC16267_p1, RrC1627_p3, RrC16292_p1, RrC16301_p1, RrC16312_p1, RrC16328_p1, RrC16336_p1, RrC1633_p3, RrC1635_p2, RrC1635_p4, RrC1637_p3, RrC163_p6, RrC1641_p4, RrC16422_p2, RrC1642_p2, RrC1643_p1, RrC16440_p1, RrC16446_p2, RrC16464_p1, RrC16466_p2, RrC16478_p1, RrC16479_p2,
RrC1647_p2, RrC16487_p1, RrC16487_p2, RrC16490_p1, RrC16491_p1, RrC16491_p2, RrC16497_p1, RrC1649_p4, RrC164_p4, RrC164_p6, RrC16517_p1, RrC16521_p1, RrC1654_p3, RrC1655_p1, RrC16566_p1, RrC1656_p1, RrC16578_p1, RrC1657_p3, RrC1657_p4, RrC1659_p4, RrC165_p9, RrC16604_p1, RrC1660_p5, RrC1660_p6, RrC1660_p7,
RrC16619_p2, RrC1661_p3, RrC16623_p2, RrC1663_p1, RrC1664_p2, RrC1664_p3, RrC16656_p1, RrC16657_p1, RrC1666_p2, RrC1667_p4, RrC16687_p1, RrC166_p2, RrC16705_p2, RrC16709_p1, RrC16727_p1, RrC1672_p3, RrC16737_p1, RrC16758_p2, RrC16761_p1, RrC16779_p1, RrC1678_p2, RrC16793_p1, RrC167_p8, RrC1680_p4, RrC16829_p1,
RrC1682_p6, RrC16837_p2, RrC1686_p3, RrC168_p2, RrC1690_p4, RrC16925_p1, RrC1692_p1, RrC1695_p1, RrC1698_p4, RrC16992_p1, RrC16992_p2, RrC16998_p1, RrC169_p10, RrC169_p11, RrC16_p13, RrC16_p17, RrC17003_p1, RrC17005_p1, RrC17019_p1, RrC1703_p2, RrC17048_p1, RrC1706_p1, RrC17074_p1, RrC1707_p2, RrC17083_p1,
RrC1708_p3, RrC1709_p3, RrC170_p1, RrC1711_p3, RrC17136_p1, RrC17138_p2, RrC17150_p1, RrC17165_p1, RrC17167_p1, RrC1717_p4, RrC1717_p5, RrC17193_p1, RrC1719_p1, RrC1719_p4, RrC171_p4, RrC171_p6, RrC17203_p1, RrC17208_p1, RrC1721_p6, RrC1722_p2, RrC17240_p1, RrC17244_p1, RrC17259_p3, RrC1728_p1, RrC1728_p2,
RrC1729_p3, RrC17316_p1, RrC1731_p3, RrC17325_p2, RrC17333_p3, RrC17356_p1, RrC1735_p1, RrC17361_p1, RrC17364_p1, RrC17392_p2, RrC1739_p5, RrC173_p12, RrC173_p2, RrC17411_p1, RrC1743_p4, RrC17466_p1, RrC1746_p1, RrC17472_p1, RrC17472_p2, RrC174_p4, RrC174_p6, RrC174_p7, RrC174_p8, RrC174_p9, RrC17502_p1,
RrC1750_p1, RrC17516_p1, RrC17518_p2, RrC17525_p1, RrC17546_p1, RrC1755_p1, RrC1755_p5, RrC1756_p1, RrC1756_p2, RrC1757_p4, RrC1757_p5, RrC1758_p5, RrC1758_p7, RrC1758_p8, RrC17593_p1, RrC17600_p1, RrC1760_p1, RrC1760_p2, RrC17638_p1, RrC17649_p2, RrC17675_p1, RrC1768_p3, RrC17697_p2, RrC1769_p1, RrC1770_p5,
RrC17712_p1, RrC17714_p2, RrC17717_p1, RrC17727_p1, RrC1772_p4, RrC1772_p5, RrC17737_p1, RrC17737_p2, RrC1775_p3, RrC1777_p4, RrC1778_p1, RrC17801_p1, RrC1780_p1, RrC17816_p2, RrC17833_p1, RrC17834_p1, RrC17849_p2, RrC17860_p1, RrC1787_p5, RrC1789_p1, RrC1789_p6, RrC178_p4, RrC1791_p2, RrC17922_p1, RrC17934_p1,
RrC17935_p1, RrC1794_p6, RrC17951_p1, RrC17951_p2, RrC1795_p4, RrC17964_p1, RrC1798_p3, RrC1798_p5, RrC1799_p1, RrC179_p1, RrC179_p4, RrC17_p10, RrC17_p16, RrC17_p5, RrC18000_p1, RrC18003_p1, RrC1803_p1, RrC18047_p1, RrC1804_p4, RrC1805_p4, RrC18081_p1, RrC180_p3, RrC18117_p1, RrC1815_p5, RrC18165_p1,
RrC18180_p1, RrC18181_p1, RrC1818_p1, RrC1818_p2, RrC1818_p3, RrC1819_p1, RrC18221_p1, RrC1822_p1, RrC1822_p2, RrC1822_p3, RrC1822_p4, RrC1823_p2, RrC1824_p1, RrC18255_p2, RrC18258_p2, RrC1826_p3, RrC18275_p1, RrC1827_p5, RrC18296_p1, RrC1829_p6, RrC182_p2, RrC182_p4, RrC18312_p1, RrC18312_p2, RrC18327_p1,
RrC1832_p5, RrC18359_p1, RrC1835_p1, RrC1836_p1, RrC1836_p6, RrC1837_p1, RrC18398_p1, RrC183_p8, RrC18402_p1, RrC18411_p1, RrC1841_p5, RrC18425_p2, RrC18429_p1, RrC1842_p3, RrC1844_p1, RrC1844_p2, RrC18458_p1, RrC1847_p2, RrC1847_p4, RrC18497_p1, RrC1849_p4, RrC18516_p1, RrC1851_p2, RrC1852_p4, RrC1852_p7,
RrC18537_p1, RrC1853_p4, RrC1853_p7, RrC1854_p4, RrC1856_p1, RrC18583_p1, RrC185_p2, RrC18607_p1, RrC1865_p1, RrC1865_p2, RrC1865_p4, RrC18674_p1, RrC18675_p1, RrC18690_p2, RrC1869_p6, RrC186_p6, RrC1871_p2, RrC18742_p1, RrC18747_p2, RrC18754_p1, RrC18757_p1, RrC1878_p3, RrC18791_p1, RrC18792_p1, RrC1879_p3,
RrC187_p6, RrC18805_p1, RrC1881_p3, RrC1881_p6, RrC1883_p2, RrC18862_p1, RrC18868_p1, RrC1886_p1, RrC18878_p1, RrC1887_p1, RrC1887_p4, RrC18884_p1, RrC188_p1, RrC188_p3, RrC188_p7, RrC188_p8, RrC18904_p1, RrC18908_p1, RrC18921_p1, RrC18955_p1, RrC18961_p2, RrC18977_p1, RrC1897_p3, RrC18984_p1, RrC18984_p2,
RrC18998_p1, RrC189_p1, RrC18_p2, RrC18_p7, RrC18_p8, RrC19001_p1, RrC1904_p5, RrC1904_p6, RrC1905_p3, RrC19074_p1, RrC19078_p1, RrC1909_p1, RrC190_p1, RrC190_p2, RrC1911_p5, RrC19120_p1, RrC19124_p1, RrC19125_p1, RrC1913_p4, RrC1915_p2, RrC1916_p1, RrC19176_p1, RrC191_p2, RrC191_p3, RrC19222_p1,
RrC19227_p1, RrC19229_p1, RrC1922_p3, RrC1927_p1, RrC192_p10, RrC1930_p1, RrC1931_p1, RrC19320_p1, RrC19348_p1, RrC1935_p2, RrC19386_p1, RrC19388_p1, RrC1938_p2, RrC1939_p2, RrC19400_p1, RrC1940_p3, RrC1941_p2, RrC1941_p3, RrC19433_p1, RrC19434_p1, RrC19442_p1, RrC1945_p4, RrC1946_p3, RrC1946_p4, RrC19474_p1,
RrC19479_p1, RrC1947_p3, RrC19481_p1, RrC1948_p2, RrC1949_p1, RrC19508_p1, RrC1950_p2, RrC1950_p3, RrC1951_p1, RrC1953_p3, RrC1953_p4, RrC19560_p1, RrC19564_p1, RrC1956_p6, RrC1958_p2, RrC1959_p4, RrC19606_p1, RrC19621_p2, RrC1962_p1, RrC1964_p2, RrC19651_p1, RrC19652_p1, RrC19662_p1, RrC19684_p1, RrC19687_p1,
RrC1969_p2, RrC19701_p1, RrC1971_p2, RrC1972_p1, RrC19732_p1, RrC19737_p2, RrC19747_p1, RrC19766_p1, RrC197_p8, RrC19800_p2, RrC1980_p7, RrC1981_p4, RrC1981_p5, RrC19829_p1, RrC1982_p2, RrC1983_p4, RrC19842_p1, RrC1984_p3, RrC1985_p1, RrC1987_p5, RrC19888_p1, RrC198_p10, RrC198_p5, RrC198_p6, RrC19905_p1,
RrC1990_p1, RrC1992_p2, RrC19931_p1, RrC1993_p3, RrC19977_p1, RrC1998_p1, RrC1998_p5, RrC19991_p1, RrC199_p5, RrC199_p7, RrC19_p6, RrC1_p12, RrC1_p16, RrC1_p21, RrC20018_p1, RrC2001_p2, RrC2001_p5, RrC20030_p1, RrC20036_p1, RrC2003_p3, RrC2003_p6, RrC20048_p1, RrC2004_p2, RrC20059_p1, RrC20059_p2,
RrC20069_p1, RrC20098_p1, RrC20103_p2, RrC20109_p1, RrC20112_p2, RrC2013_p3, RrC2013_p4, RrC2016_p1, RrC2017_p1, RrC2018_p3, RrC20213_p2, RrC2021_p3, RrC2021_p4, RrC2024_p3, RrC2024_p4, RrC20250_p1, RrC202_p1, RrC202_p4, RrC20317_p1, RrC2031_p1, RrC2031_p2, RrC2031_p6, RrC20347_p1, RrC2034_p2, RrC20364_p1,
RrC2036_p2, RrC20376_p1, RrC203_p3, RrC20413_p1, RrC2048_p1, RrC20498_p1, RrC20502_p1, RrC20507_p1, RrC20509_p1, RrC2051_p2, RrC20531_p1, RrC2053_p1, RrC2053_p3, RrC2055_p6, RrC2055_p7, RrC20585_p1, RrC2058_p1, RrC2058_p3, RrC20592_p1, RrC20593_p1, RrC205_p10, RrC2060_p5, RrC20619_p1, RrC2061_p2, RrC20627_p1,
RrC2063_p1, RrC20649_p1, RrC2064_p4, RrC20661_p1, RrC2067_p5, RrC2068_p3, RrC2068_p4, RrC20718_p1, RrC20718_p2, RrC20729_p1, RrC2073_p3, RrC20741_p1, RrC20745_p1, RrC2075_p3, RrC2076_p2, RrC2077_p1, RrC20813_p1, RrC2083_p2, RrC2083_p3, RrC2084_p1, RrC20850_p1, RrC20854_p1, RrC20866_p1, RrC2086_p3, RrC2087_p1,
RrC2087_p2, RrC2088_p1, RrC20897_p1, RrC208_p5, RrC2090_p1, RrC2090_p5, RrC2092_p5, RrC2093_p3, RrC2093_p4, RrC2095_p5, RrC2096_p3, RrC2096_p4, RrC2097_p2, RrC2098_p3, RrC209_p4, RrC209_p6, RrC209_p7, RrC2100_p1, RrC2101_p2, RrC2102_p4, RrC2105_p2, RrC21076_p1, RrC2108_p2, RrC2108_p4, RrC210_p12,
RrC2111_p1, RrC21122_p1, RrC2114_p2, RrC2115_p4, RrC2117_p2, RrC2118_p3, RrC21195_p1, RrC2121_p2, RrC21220_p1, RrC21224_p2, RrC2123_p2, RrC21256_p2, RrC2125_p1, RrC21263_p1, RrC2126_p3, RrC21279_p1, RrC2129_p3, RrC21301_p2, RrC21317_p1, RrC21319_p1, RrC2131_p1, RrC2131_p2, RrC2132_p4, RrC21342_p1, RrC2137_p2,
RrC21383_p1, RrC2138_p1, RrC213_p3, RrC213_p4, RrC213_p6, RrC213_p9, RrC21414_p1, RrC2141_p3, RrC2144_p1, RrC2144_p2, RrC21465_p1, RrC2146_p1, RrC2146_p2, RrC2146_p4, RrC2146_p5, RrC21476_p1, RrC2148_p4, RrC2149_p1, RrC2149_p3, RrC214_p5, RrC214_p6, RrC21502_p1, RrC21521_p1, RrC2153_p2, RrC21540_p1,
RrC21561_p1, RrC21561_p2, RrC21563_p1, RrC21564_p2, RrC21565_p1, RrC2157_p3, RrC21587_p1, RrC21592_p1, RrC215_p1, RrC21618_p1, RrC2161_p2, RrC2163_p1, RrC21645_p1, RrC21647_p1, RrC2167_p1, RrC21688_p1, RrC21691_p1, RrC21704_p1, RrC2172_p3, RrC21753_p1, RrC21781_p1, RrC21783_p1, RrC21789_p1, RrC21793_p1, RrC21801_p1,
RrC21826_p1, RrC21836_p1, RrC2183_p1, RrC2183_p2, RrC2184_p1, RrC21883_p1, RrC2188_p3, RrC21894_p1, RrC21897_p1, RrC2189_p1, RrC2189_p5, RrC218_p1, RrC218_p12, RrC2190_p4, RrC2193_p2, RrC21948_p1, RrC2196_p2, RrC21973_p1, RrC21980_p1, RrC21986_p1, RrC2199_p1, RrC21_p10, RrC22006_p1, RrC22041_p1, RrC2204_p2,
RrC22060_p2, RrC22067_p1, RrC22069_p1, RrC2206_p2, RrC220_p1, RrC22120_p1, RrC2213_p2, RrC2213_p3, RrC22150_p1, RrC2215_p3, RrC2218_p3, RrC22202_p1, RrC2220_p1, RrC2222_p3, RrC2224_p1, RrC22251_p1, RrC22257_p1, RrC2227_p1, RrC2228_p1, RrC222_p4, RrC2231_p3, RrC2233_p3, RrC2234_p6, RrC22350_p1, RrC2235_p5,
RrC22380_p1, RrC22393_p1, RrC223_p1, RrC2241_p4, RrC2244_p2, RrC22458_p1, RrC2245_p1, RrC2249_p3, RrC22509_p1, RrC2254_p2, RrC2254_p4, RrC2254_p5, RrC2254_p6, RrC2254_p7, RrC22568_p1, RrC2256_p2, RrC2257_p4, RrC22583_p1, RrC2258_p2, RrC2258_p4, RrC225_p2, RrC2260_p4, RrC22614_p1, RrC2266_p2, RrC22675_p2,
RrC2267_p4, RrC2269_p2, RrC2269_p5, RrC2271_p4, RrC2273_p1, RrC22745_p1, RrC22785_p1, RrC2279_p4, RrC227_p3, RrC2281_p2, RrC2281_p3, RrC22846_p1, RrC2287_p1, RrC2287_p3, RrC2287_p4, RrC2289_p1, RrC228_p10, RrC228_p4, RrC22908_p1, RrC22912_p1, RrC22913_p1, RrC2292_p6, RrC2293_p3, RrC2294_p1, RrC2295_p3,
RrC2296_p1, RrC22974_p1, RrC2298_p2, RrC2299_p1, RrC229_p5, RrC22_p2, RrC22_p6, RrC23021_p1, RrC23035_p1, RrC2305_p1, RrC23067_p1, RrC2306_p1, RrC2307_p1, RrC2307_p2, RrC23081_p1, RrC230_p1, RrC23107_p1, RrC2310_p2, RrC23120_p1, RrC23137_p1, RrC2313_p4, RrC2315_p7, RrC2316_p3, RrC23189_p1, RrC23198_p1,
RrC23214_p1, RrC2321_p3, RrC2325_p2, RrC2328_p1, RrC2331_p1, RrC2332_p2, RrC2332_p3, RrC2332_p4, RrC2334_p3, RrC23351_p1, RrC2335_p1, RrC2335_p3, RrC23368_p1, RrC23369_p1, RrC23385_p2, RrC2339_p5, RrC233_p2, RrC233_p4, RrC23405_p1, RrC2341_p2, RrC2341_p3, RrC2344_p3, RrC2353_p2, RrC23550_p1, RrC23556_p1,
RrC23567_p1, RrC2356_p2, RrC23589_p1, RrC23595_p1, RrC235_p2, RrC23600_p1, RrC2360_p1, RrC23642_p1, RrC2364_p2, RrC2364_p3, RrC23650_p1, RrC2365_p2, RrC23680_p1, RrC2373_p3, RrC2373_p5, RrC23748_p1, RrC23751_p1, RrC23761_p1, RrC23764_p1, RrC23776_p1, RrC2378_p4, RrC237_p4, RrC2381_p2, RrC23820_p1, RrC2383_p2,
RrC23848_p1, RrC23855_p1, RrC23883_p1, RrC23889_p1, RrC2389_p1, RrC238_p4, RrC23904_p1, RrC23906_p1, RrC23925_p1, RrC2393_p5, RrC23940_p1, RrC2395_p4, RrC2397_p4, RrC23_p11, RrC23_p13, RrC23_p14, RrC23_p4, RrC24021_p2, RrC24033_p1, RrC24034_p1, RrC2403_p3, RrC2404_p2, RrC24059_p1, RrC24061_p1, RrC24090_p1,
RrC240_p3, RrC24124_p1, RrC2412_p3, RrC2412_p4, RrC2413_p3, RrC2413_p4, RrC2417_p5, RrC2418_p3, RrC24234_p1, RrC24254_p2, RrC2426_p1, RrC24288_p1, RrC2430_p2, RrC2432_p1, RrC2432_p3, RrC24333_p1, RrC24334_p1, RrC24347_p1, RrC24360_p1, RrC24376_p1, RrC2438_p2, RrC24395_p1, RrC243_p1, RrC2440_p2, RrC24424_p1,
RrC2445_p6, RrC2447_p1, RrC24489_p1, RrC244_p4, RrC244_p8, RrC2452_p4, RrC24569_p1, RrC2458_p3, RrC2458_p6, RrC245_p5, RrC2461_p4, RrC2462_p3, RrC24659_p1, RrC24674_p1, RrC2467_p2, RrC24691_p1, RrC2469_p3, RrC246_p2, RrC246_p4, RrC246_p5, RrC24707_p1, RrC24713_p1, RrC24723_p1, RrC24740_p1, RrC24742_p1,
RrC24749_p1, RrC2474_p2, RrC2479_p2, RrC2480_p2, RrC2480_p4, RrC2481_p3, RrC24825_p1, RrC24836_p1, RrC2483_p3, RrC2486_p1, RrC24878_p1, RrC24893_p1, RrC248_p4, RrC24904_p1, RrC2490_p1, RrC2490_p2, RrC2494_p4, RrC24972_p1, RrC24974_p1, RrC2498_p3, RrC249_p2, RrC249_p6, RrC249_p9, RrC24_p5, RrC25018_p1,
RrC2502_p1, RrC25034_p1, RrC2504_p2, RrC2506_p1, RrC250_p3, RrC250_p4, RrC250_p6, RrC2511_p2, RrC2512_p1, RrC251_p2, RrC25204_p1, RrC2520_p3, RrC25231_p1, RrC2524_p1, RrC25265_p1, RrC252_p3, RrC25353_p1, RrC25365_p1, RrC2536_p2, RrC2537_p4, RrC253_p1, RrC2542_p3, RrC2545_p3, RrC25463_p1, RrC2546_p4,
RrC25478_p1, RrC2548_p3, RrC25493_p1, RrC25524_p1, RrC2552_p3, RrC25533_p1, RrC25533_p2, RrC25550_p1, RrC25561_p1, RrC25567_p1, RrC2556_p1, RrC2556_p2, RrC25596_p1, RrC25598_p1, RrC2560_p1, RrC25625_p1, RrC2562_p2, RrC2564_p1, RrC2566_p3, RrC2569_p3, RrC25728_p1, RrC25730_p1, RrC25741_p1, RrC2575_p1, RrC2575_p4,
RrC25768_p1, RrC2576_p1, RrC2579_p2, RrC257_p1, RrC257_p10, RrC257_p4, RrC257_p5, RrC2580_p2, RrC25810_p1, RrC2581_p1, RrC2582_p2, RrC2589_p2, RrC2589_p4, RrC258_p3, RrC25908_p1, RrC2591_p1, RrC2591_p2, RrC2592_p1, RrC2592_p4, RrC25931_p1, RrC2593_p3, RrC2595_p2, RrC2596_p4, RrC2598_p2, RrC2598_p3,
RrC25994_p2, RrC2599_p2, RrC259_p4, RrC25_p4, RrC25_p5, RrC2600_p2, RrC2600_p6, RrC2603_p3, RrC2604_p2, RrC2604_p3, RrC26050_p1, RrC2608_p2, RrC26091_p1, RrC26108_p1, RrC26123_p1, RrC2612_p5, RrC26138_p1, RrC2613_p1, RrC2614_p5, RrC2615_p1, RrC2615_p3, RrC26193_p2, RrC2619_p1, RrC261_p4, RrC26209_p1,
RrC2620_p3, RrC26219_p1, RrC2626_p2, RrC2628_p1, RrC262_p9, RrC2630_p3, RrC26324_p1, RrC2632_p2, RrC2632_p3, RrC26357_p1, RrC26360_p1, RrC2636_p3, RrC2636_p4, RrC2636_p5, RrC26376_p1, RrC2640_p2, RrC2643_p2, RrC2644_p2, RrC2645_p1, RrC2647_p2, RrC2647_p3, RrC2650_p4, RrC26516_p1, RrC2651_p1, RrC26547_p1,
RrC26591_p1, RrC26605_p1, RrC2660_p2, RrC26613_p1, RrC2661_p1, RrC2663_p1, RrC2663_p5, RrC26647_p1, RrC26695_p1, RrC266_p3, RrC2671_p4, RrC2673_p2, RrC26765_p1, RrC2679_p2, RrC2685_p3, RrC26860_p1, RrC2688_p1, RrC2691_p1, RrC2691_p2, RrC2694_p1, RrC2694_p2, RrC2694_p4, RrC2695_p2, RrC2697_p1, RrC2697_p3,
RrC2697_p6, RrC269_p1, RrC26_p7, RrC27014_p1, RrC27015_p1, RrC27015_p2, RrC2705_p2, RrC2705_p5, RrC27070_p1, RrC2707_p1, RrC270_p3, RrC27111_p1, RrC2713_p5, RrC2713_p6, RrC2716_p1, RrC2717_p1, RrC2719_p5, RrC271_p2, RrC27214_p1, RrC27218_p1, RrC2726_p1, RrC2726_p3, RrC2727_p2, RrC272_p10, RrC272_p2,
RrC272_p9, RrC27312_p1, RrC27313_p1, RrC27317_p1, RrC2731_p1, RrC27323_p1, RrC27369_p1, RrC2736_p2, RrC27387_p1, RrC273_p4, RrC27421_p1, RrC27441_p1, RrC27446_p1, RrC27448_p1, RrC2744_p2, RrC2746_p2, RrC27472_p1, RrC2749_p2, RrC2751_p3, RrC27524_p1, RrC2756_p2, RrC27595_p1, RrC275_p1, RrC275_p3, RrC27608_p1,
RrC27623_p1, RrC27658_p1, RrC2765_p2, RrC2770_p2, RrC27713_p1, RrC27727_p1, RrC2773_p2, RrC2773_p3, RrC27748_p1, RrC2776_p1, RrC2779_p1, RrC2779_p2, RrC27801_p1, RrC2782_p2, RrC27845_p1, RrC27845_p2, RrC2785_p1, RrC2786_p3, RrC278_p3, RrC2790_p4, RrC2793_p1, RrC27963_p1, RrC2796_p4, RrC2798_p2, RrC27_p2,
RrC28046_p1, RrC28068_p1, RrC2808_p3, RrC2809_p2, RrC280_p4, RrC28167_p1, RrC2816_p1, RrC2816_p2, RrC2818_p2, RrC2819_p4, RrC2819_p5, RrC281_p2, RrC281_p6, RrC281_p8, RrC281_p9, RrC28205_p1, RrC28226_p1, RrC2823_p4, RrC2824_p2, RrC2828_p2, RrC2828_p3, RrC2829_p2, RrC2829_p3, RrC2830_p1, RrC2832_p1,
RrC2832_p3, RrC2832_p4, RrC28388_p1, RrC2839_p1, RrC283_p10, RrC283_p2, RrC283_p7, RrC283_p8, RrC283_p9, RrC2842_p1, RrC28453_p1, RrC28482_p1, RrC2848_p3, RrC2848_p4, RrC284_p3, RrC2856_p5, RrC28584_p1, RrC28604_p1, RrC2860_p1, RrC2862_p2, RrC2864_p1, RrC2864_p2, RrC28669_p1, RrC2866_p3, RrC286_p2,
RrC286_p8, RrC286_p9, RrC2870_p1, RrC2871_p1, RrC28733_p1, RrC28757_p2, RrC2875_p2, RrC28768_p1, RrC2877_p1, RrC2879_p4, RrC28815_p1, RrC2883_p2, RrC28848_p1, RrC2884_p2, RrC288_p3, RrC288_p4, RrC288_p9, RrC2893_p3, RrC28968_p1, RrC28968_p2, RrC28988_p1, RrC28999_p1, RrC2899_p3, RrC2899_p4, RrC289_p7,
RrC289_p8, RrC28_p11, RrC28_p12, RrC28_p2, RrC29018_p1, RrC29025_p1, RrC2902_p2, RrC2902_p3, RrC2903_p1, RrC2904_p1, RrC29067_p1, RrC2906_p3, RrC2906_p4, RrC29074_p1, RrC2907_p1, RrC290_p7, RrC2912_p1, RrC2914_p1, RrC2914_p3, RrC29151_p1, RrC291_p6, RrC29242_p1, RrC2924_p3, RrC29256_p2, RrC2926_p1,
RrC29285_p1, RrC2928_p3, RrC292_p10, RrC292_p5, RrC2935_p3, RrC2935_p4, RrC2935_p6, RrC29360_p1, RrC2937_p4, RrC293_p2, RrC2942_p2, RrC2944_p1, RrC2944_p2, RrC2944_p3, RrC2944_p4, RrC2945_p2, RrC2945_p3, RrC2946_p1, RrC2949_p2, RrC294_p1, RrC29508_p1, RrC29514_p1, RrC29517_p1, RrC2951_p3, RrC2952_p1,
RrC29548_p1, RrC2954_p1, RrC2954_p3, RrC29559_p1, RrC2956_p2, RrC2959_p3, RrC295_p10, RrC295_p5, RrC29602_p1, RrC2962_p1, RrC29633_p1, RrC2963_p3, RrC2964_p2, RrC2964_p3, RrC296_p4, RrC296_p5, RrC2970_p1, RrC2973_p3, RrC2973_p4, RrC2974_p2, RrC2975_p1, RrC29774_p1, RrC2978_p3, RrC2978_p4, RrC2979_p2
